UMP biosynthesis via de novo pathway in Pengzhenrongella frigida

Class: Pyrimidine metabolism. Proteins placed by automatic annotation (unreviewed entries).

Sub-pathway: (S)-dihydroorotate from bicarbonate
Step 1 of 3: carbamoyl-phosphate synthase (glutamine-hydrolyzing) (EC 6.3.5.5); glutaminase (EC 3.5.1.2). Genes: carA (EUA98_01450, A0A4V1ZHQ7)
  hydrogencarbonate + L-glutamine + 2 ATP + H2O = carbamoyl phosphate + L-glutamate + 2 ADP + phosphate + 2 H(+) [RHEA:18633]
  L-glutamine + H2O = L-glutamate + NH4(+) [RHEA:15889]
Step 1 of 3: carbamoyl-phosphate synthase (glutamine-hydrolyzing) (EC 6.3.5.5); carbamoyl-phosphate synthase (ammonia) (EC 6.3.4.16). Genes: carB (EUA98_01455, A0A4Q5N3Z5)
  hydrogencarbonate + L-glutamine + 2 ATP + H2O = carbamoyl phosphate + L-glutamate + 2 ADP + phosphate + 2 H(+) [RHEA:18633]
  hydrogencarbonate + NH4(+) + 2 ATP = carbamoyl phosphate + 2 ADP + phosphate + 2 H(+) [RHEA:18029]
Step 2 of 3: aspartate carbamoyltransferase (EC 2.1.3.2). Genes: pyrB (EUA98_01435, A0A4Q5N3R9)
  carbamoyl phosphate + L-aspartate = N-carbamoyl-L-aspartate + phosphate + H(+) [RHEA:20013]
Step 3 of 3: dihydroorotase (EC 3.5.2.3). Genes: pyrC (EUA98_01440, A0A4Q5N5P9)
  (S)-dihydroorotate + H2O = N-carbamoyl-L-aspartate + H(+) [RHEA:24296]

Sub-pathway: orotate from (S)-dihydroorotate (quinone route)
Step 1 of 1: dihydroorotate dehydrogenase (quinone) (EC 1.3.5.2). Genes: pyrD (EUA98_14330, A0A4Q5MZD3)
  (S)-dihydroorotate + a quinone = orotate + a quinol [RHEA:30187]

Sub-pathway: UMP from orotate
Step 1 of 2: orotate phosphoribosyltransferase (EC 2.4.2.10). Genes: pyrE (EUA98_07490, A0A4Q5N0N2)
  orotidine 5'-phosphate + diphosphate = orotate + 5-phospho-alpha-D-ribose 1-diphosphate [RHEA:10380]
Step 2 of 2: orotidine-5'-phosphate decarboxylase (EC 4.1.1.23). Genes: pyrF (EUA98_01460, A0A4Q5N5R5)
  orotidine 5'-phosphate + H(+) = UMP + CO2 [RHEA:11596]
